Thiamine diphosphate biosynthesis in Bifidobacterium canis

Class: Cofactor biosynthesis. Proteins placed by automatic annotation (unreviewed entries).

Sub-pathway: 4-methyl-5-(2-phosphoethyl)-thiazole from 5-(2-hydroxyethyl)-4-methylthiazole
Step 1 of 1: hydroxyethylthiazole kinase (EC 2.7.1.50). Genes: thiM (GSD1FS_0043, A0A7K1J2Q2)
  5-(2-hydroxyethyl)-4-methylthiazole + ATP = 4-methyl-5-(2-phosphooxyethyl)-thiazole + ADP + H(+) [RHEA:24212]

Sub-pathway: thiamine phosphate from 4-amino-2-methyl-5-diphosphomethylpyrimidine and 4-methyl-5-(2-phosphoethyl)-thiazole
Step 1 of 1: thiamine phosphate synthase (EC 2.5.1.3); hydroxymethylpyrimidine kinase (EC 2.7.1.49); phosphooxymethylpyrimidine kinase (EC 2.7.4.7). Genes: thiE (GSD1FS_0042, A0A7K1J293)
  2-[(2R,5Z)-2-carboxy-4-methylthiazol-5(2H)-ylidene]ethyl phosphate + 4-amino-2-methyl-5-(diphosphooxymethyl)pyrimidine + 2 H(+) = thiamine phosphate + CO2 + diphosphate [RHEA:47844]
  4-methyl-5-(2-phosphooxyethyl)-thiazole + 4-amino-2-methyl-5-(diphosphooxymethyl)pyrimidine + H(+) = thiamine phosphate + diphosphate [RHEA:22328]
  2-(2-carboxy-4-methylthiazol-5-yl)ethyl phosphate + 4-amino-2-methyl-5-(diphosphooxymethyl)pyrimidine + 2 H(+) = thiamine phosphate + CO2 + diphosphate [RHEA:47848]
  4-amino-5-hydroxymethyl-2-methylpyrimidine + ATP = 4-amino-2-methyl-5-(phosphooxymethyl)pyrimidine + ADP + H(+) [RHEA:23096]
  4-amino-2-methyl-5-(phosphooxymethyl)pyrimidine + ATP = 4-amino-2-methyl-5-(diphosphooxymethyl)pyrimidine + ADP [RHEA:19893]

Not placed at a step:
Member: aminopyrimidine aminohydrolase (EC 3.5.99.2). Genes: GSD1FS_1104 (A0A7K1J5C7)
  4-amino-5-aminomethyl-2-methylpyrimidine + H2O = 4-amino-5-hydroxymethyl-2-methylpyrimidine + NH4(+) [RHEA:31799]
  thiamine + H2O = 5-(2-hydroxyethyl)-4-methylthiazole + 4-amino-5-hydroxymethyl-2-methylpyrimidine + H(+) [RHEA:17509]
